A KEGG organism pathway
Organism: Blautia producta DSM 935 (Prokaryotes > Bacteria > Clostridia > Blautia)
The steps and any description are KEGG's general ones. This genome's genes are matched to them by orthology.

[Reaction sequence 1 (genes listed for only part of it)]
Step 1: D-Glyceraldehyde 3-phosphate + Pyruvate <=> 1-Deoxy-D-xylulose 5-phosphate. Pyruvate + D-Glyceraldehyde 3-phosphate <=> 1-Deoxy-D-xylulose 5-phosphate + CO2 (R05636, EC 2.2.1.7). Catalysed by 1-deoxy-D-xylulose-5-phosphate synthase: dxs (BLCOC_36950).
Step 2: 1-Deoxy-D-xylulose 5-phosphate => 2-C-Methyl-D-erythritol 4-phosphate. 2-C-Methyl-D-erythritol 4-phosphate + NADP+ <=> 1-Deoxy-D-xylulose 5-phosphate + NADPH + H+ (R05688, EC 1.1.1.267). Catalysed by 1-deoxy-D-xylulose-5-phosphate reductoisomerase: dxr (BLCOC_35090).
Step 3: 2-C-Methyl-D-erythritol 4-phosphate => 4-(Cytidine 5'-diphospho)-2-C-methyl-D-erythritol. 2-C-Methyl-D-erythritol 4-phosphate + CTP <=> 4-(Cytidine 5'-diphospho)-2-C-methyl-D-erythritol + Diphosphate (R05633, EC 2.7.7.60). Catalysed by 2-C-methyl-D-erythritol 4-phosphate cytidylyltransferase: tarI (BLCOC_40520), ispD (BLCOC_43830).
Step 4: 4-(Cytidine 5'-diphospho)-2-C-methyl-D-erythritol => 2-Phospho-4-(cytidine 5'-diphospho)-2-C-methyl-D-erythritol. 4-(Cytidine 5'-diphospho)-2-C-methyl-D-erythritol + ATP <=> 2-Phospho-4-(cytidine 5'-diphospho)-2-C-methyl-D-erythritol + ADP (R05634, EC 2.7.1.148). Catalysed by 4-diphosphocytidyl-2-C-methyl-D-erythritol kinase: ispE (BLCOC_05260).
Step 5: 2-Phospho-4-(cytidine 5'-diphospho)-2-C-methyl-D-erythritol => 2-C-Methyl-D-erythritol 2,4-cyclodiphosphate. 2-Phospho-4-(cytidine 5'-diphospho)-2-C-methyl-D-erythritol <=> 2-C-Methyl-D-erythritol 2,4-cyclodiphosphate + CMP (R05637, EC 4.6.1.12). Catalysed by 2-C-methyl-D-erythritol 2,4-cyclodiphosphate synthase: ispF (BLCOC_17890).
Step 6: 2-C-Methyl-D-erythritol 2,4-cyclodiphosphate => 1-Hydroxy-2-methyl-2-butenyl 4-diphosphate. 2-C-Methyl-D-erythritol 2,4-cyclodiphosphate + 2 Reduced ferredoxin <=> 1-Hydroxy-2-methyl-2-butenyl 4-diphosphate + H2O + 2 Oxidized ferredoxin (R08689, EC 1.17.7.1). Catalysed by (E)-4-hydroxy-3-methylbut-2-enyl-diphosphate synthase: ispG (BLCOC_12270). Alternatively: 1-Hydroxy-2-methyl-2-butenyl 4-diphosphate + H2O + Oxidized flavodoxin <=> 2-C-Methyl-D-erythritol 2,4-cyclodiphosphate + Reduced flavodoxin (R10859, EC 1.17.7.3). Catalysed by (E)-4-hydroxy-3-methylbut-2-enyl-diphosphate synthase: ispG.
Step 7: 1-Hydroxy-2-methyl-2-butenyl 4-diphosphate => Isopentenyl diphosphate. 1-Hydroxy-2-methyl-2-butenyl 4-diphosphate + 2 Reduced ferredoxin + 2 H+ <=> Isopentenyl diphosphate + 2 Oxidized ferredoxin + H2O (R05884, EC 1.17.7.4). Catalysed by 4-hydroxy-3-methylbut-2-en-1-yl diphosphate reductase: ispH (BLCOC_32000).
Step 8: Isopentenyl diphosphate <=> Dimethylallyl diphosphate. Reaction R01123. No gene is listed for this step.

[Reaction sequence 2]
Step 1: Dimethylallyl diphosphate + Isopentenyl diphosphate => Geranyl diphosphate. Dimethylallyl diphosphate + Isopentenyl diphosphate <=> Diphosphate + Geranyl diphosphate (R01658, EC 2.5.1.1). Catalysed by geranylgeranyl diphosphate synthase, type II: BLCOC_36960.
Step 2: Geranyl diphosphate + Isopentenyl diphosphate => trans,trans-Farnesyl diphosphate. Geranyl diphosphate + Isopentenyl diphosphate <=> Diphosphate + trans,trans-Farnesyl diphosphate (R02003, EC 2.5.1.10). Catalysed by geranylgeranyl diphosphate synthase, type II: BLCOC_36960.
Step 3: trans,trans-Farnesyl diphosphate + Isopentenyl diphosphate => Geranylgeranyl diphosphate. trans,trans-Farnesyl diphosphate + Isopentenyl diphosphate <=> Diphosphate + Geranylgeranyl diphosphate (R02061, EC 2.5.1.29). Catalysed by geranylgeranyl diphosphate synthase, type II: BLCOC_36960.

[Further reactions]
* Acetyl-CoA <=> Acetoacetyl-CoA. 2 Acetyl-CoA <=> CoA + Acetoacetyl-CoA (R00238, EC 2.3.1.9). Catalysed by acetyl-CoA C-acetyltransferase: BLCOC_53760, thlA (BLCOC_54080).
* trans-Anhydromevalonate 5-phosphate => Isopentenyl phosphate. trans-Anhydromevalonate 5-phosphate <=> Isopentenyl phosphate + CO2 (R12895, EC 4.1.1.126). Catalysed by flavin prenyltransferase: shdB (BLCOC_19950).
* 1-Hydroxy-2-methyl-2-butenyl 4-diphosphate => Dimethylallyl diphosphate. Dimethylallyl diphosphate + 2 Oxidized ferredoxin + H2O <=> 1-Hydroxy-2-methyl-2-butenyl 4-diphosphate + 2 Reduced ferredoxin + 2 H+ (R08210, EC 1.17.7.4). Catalysed by 4-hydroxy-3-methylbut-2-en-1-yl diphosphate reductase: ispH.
* trans,trans-Farnesyl diphosphate => di-trans,poly-cis-Undecaprenyl diphosphate. trans,trans-Farnesyl diphosphate + 8 Isopentenyl diphosphate <=> di-trans,poly-cis-Undecaprenyl diphosphate + 8 Diphosphate (R06447, EC 2.5.1.31). Catalysed by undecaprenyl diphosphate synthase: uppS (BLCOC_35110).

[Compounds on the reference map, across all species]
Pyruvate; Acetyl-CoA; D-Glyceraldehyde 3-phosphate; Isopentenyl diphosphate; Dimethylallyl diphosphate; Acetoacetyl-CoA; Geranyl diphosphate; Geranylgeranyl diphosphate; (S)-3-Hydroxy-3-methylglutaryl-CoA; (R)-Mevalonate; trans,trans-Farnesyl diphosphate; (R)-5-Phosphomevalonate; (2E,6E)-Farnesol; (R)-5-Diphosphomevalonate; all-trans-Hexaprenyl diphosphate; cis-1,4-Polyisoprene; 2-trans,6-trans-Farnesal; all-trans-Nonaprenyl diphosphate; all-trans-Octaprenyl diphosphate; all-trans-Heptaprenyl diphosphate; all-trans-Pentaprenyl diphosphate; Protein C-terminal S-farnesyl-L-cysteine; di-trans,poly-cis-Undecaprenyl diphosphate; Protein C-terminal S-farnesyl-L-cysteine methyl ester; Phytyl diphosphate; ditrans,polycis-Polyprenyl diphosphate; Polyprenol; 2-C-Methyl-D-erythritol 4-phosphate; 4-(Cytidine 5'-diphospho)-2-C-methyl-D-erythritol; 2-Phospho-4-(cytidine 5'-diphospho)-2-C-methyl-D-erythritol; 1-Deoxy-D-xylulose 5-phosphate; 2-C-Methyl-D-erythritol 2,4-cyclodiphosphate; 1-Hydroxy-2-methyl-2-butenyl 4-diphosphate; Isoprene; 2-cis,6-trans-Farnesyl diphosphate; all-trans-Decaprenyl diphosphate; trans,octacis-Decaprenyl diphosphate; Farnesylcysteine; 2-cis,6-cis-Farnesyl diphosphate; tritrans,heptacis-Undecaprenyl diphosphate; trans,polycis-Polyprenyl diphosphate; S-Farnesyl protein; trans,trans-Farnesyl phosphate; Isopentenyl phosphate; (R)-Mevalonate 3-phosphate; (R)-Mevalonate 3,5-bisphosphate; trans-Anhydromevalonate 5-phosphate

Name of this pathway: Terpenoid backbone biosynthesis - Blautia producta DSM 935
KEGG pathway bcoc00900
Class: Metabolism > Metabolism of terpenoids and polyketides

Terpenoids, also known as isoprenoids, are a large class of natural products consisting of isoprene (C5) units. There are two biosynthetic pathways, the mevalonate pathway and the non-mevalonate pathway or the MEP/DOXP pathway, for the terpenoid building blocks: isopentenyl diphosphate (IPP) and dimethylallyl diphosphate (DMAPP). The action of prenyltransferases then generates higher-order building blocks: geranyl diphosphate (GPP), farsenyl diphosphate (FPP), and geranylgeranyl diphosphate (GGPP), which are the precursors of monoterpenoids (C10), sesquiterpenoids (C15), and diterpenoids (C20), respectively. Condensation of these building blocks gives rise to the precursors of sterols (C30) and carotenoids (C40). The MEP/DOXP pathway is absent in higher animals and fungi, but in green plants the MEP/DOXP and mevalonate pathways co-exist in separate cellular compartments. The MEP/DOXP pathway, operating in the plastids, is responsible for the formation of essential oil monoterpenes and linalyl acetate, some sesquiterpenes, diterpenes, and carotenoids and phytol. The mevalonate pathway, operating in the cytosol, gives rise to triterpenes, sterols, and most sesquiterpenes.

[Related pathways]
* Glycolysis / Gluconeogenesis; Ubiquinone and other terpenoid-quinone biosynthesis; Cysteine and methionine metabolism
